Proteasomal Pup-dependent pathway in Mycolicibacterium aurum

Class: Protein degradation. Proteins placed by automatic annotation (unreviewed entries).

Other members. Genes: prcA (NCTC10437_03333, A0A3S4RQC0), pafA (NCTC10437_03321, A0A3S4VPU0), pup (NCTC10437_03335, A0A3S4VV11), dop (NCTC10437_03336, A0A3S5EJM2), prcB (NCTC10437_03334, A0A448IUF3)
